Thiamine diphosphate biosynthesis in Anabas testudineus

Class: Cofactor biosynthesis. Proteins placed by automatic annotation (unreviewed entries).

Sub-pathway: thiamine diphosphate from thiamine
Step 1 of 1. Genes: TPK1 (A0A7N6A640)
  thiamine + UTP = thiamine diphosphate + UMP + H(+) [RHEA:79423]
